Hexose metabolism in Halalkalibacter akibai JCM 9157

Class: Carbohydrate metabolism. Proteins placed by automatic annotation (unreviewed entries).

Member: aldose 1-epimerase (EC 5.1.3.3). Genes: JCM9157_987 (W4QRM4), JCM9157_1893 (W4QT51)
  alpha-D-glucose = beta-D-glucose [RHEA:10264]
